# Vesicle trafficking > exocytic trafficking > Exocyst complex > component SEC6

Organism: Spirodela polyrhiza
Source: MapMan bin assignment (PLAZA 5.0)

Genes assigned to this bin (1):
- Spipo27G0010000

Identifier: 22.5.1.4
Parent bin: Vesicle trafficking > exocytic trafficking > Exocyst complex
